LPS core biosynthesis in Bacteroides acidifaciens

Class: Bacterial outer membrane biogenesis. Proteins placed by automatic annotation (unreviewed entries).

Member: lipid IVA 3-deoxy-D-manno-octulosonic acid transferase (EC 2.4.99.12). Genes: E5356_17005 (A0A3L8A667)
  lipid IVA (E. coli) + CMP-3-deoxy-beta-D-manno-octulosonate = alpha-Kdo-(2->6)-lipid IVA (E. coli) + CMP + H(+) [RHEA:28066]
